salvigenin biosynthesis

Organism: Tarenaya hassleriana
Source: SpiderflowerCyc enzyme list, placed on PMN pathways by enzyme name (computationally predicted pathway/genome database)

Reactions in order:
1. (2S)-naringenin + dioxygen + NADPH => apigenin + NADP+ + 2 H2O (EC 1.14.13; RXN-7650)
   no enzyme is linked to this step in the database
2. S-adenosyl-L-methionine + apigenin => S-adenosyl-L-homocysteine + genkwanin (EC 2.1.1; RXN-14661)
   no enzyme is linked to this step in the database
3. genkwanin + dioxygen + NADPH + H+ => scutellarein 7-methyl ether + H2O + NADP+ (EC 1.14.13; RXN-14748)
   enzyme: genkwanin 6-hydroxylase, encoded by LOC104805204
4. S-adenosyl-L-methionine + scutellarein 7-methyl ether => cirsimaritin + S-adenosyl-L-homocysteine + H+ (EC 2.1.1; RXN-15528)
   no enzyme is linked to this step in the database
5. S-adenosyl-L-methionine + cirsimaritin => salvigenin + S-adenosyl-L-homocysteine + H+ (EC 2.1.1; RXN-15530)
   no enzyme is linked to this step in the database
6. S-adenosyl-L-methionine + scutellarein 7-methyl ether => ladanein + S-adenosyl-L-homocysteine + H+ (EC 2.1.1; RXN-15529)
   no enzyme is linked to this step in the database
   follows step 3
7. S-adenosyl-L-methionine + genkwanin => H+ + apigenin-7,4'-dimethyl ether + S-adenosyl-L-homocysteine (EC 2.1.1; RXN-14750)
   no enzyme is linked to this step in the database
   follows step 2
8. apigenin-7,4'-dimethyl ether + dioxygen + NADPH + H+ => ladanein + H2O + NADP+ (EC 1.14.13; RXN-14751)
   enzyme: apigenin-7,4'-dimethyl ether 6-hydroxylase, encoded by LOC104805204
9. S-adenosyl-L-methionine + ladanein => H+ + salvigenin + S-adenosyl-L-homocysteine (EC 2.1.1; RXN-14752)
   no enzyme is linked to this step in the database
   follows step 6, 7

Genes (1): LOC104805204

Identifier: PWY-7325
Pathway class: Flavone Biosynthesis
Linked pathways: naringenin -> flavonoid biosynthesis
Evidence in the reference record: computational

Summary (from the reference record of this pathway):
Salvigenin is a flavonoid found in sweet basil (Ocimum basilicum) and numerous other plant species [PMID 20804824, 21893325, 22923679]. Flavonoids are found throughout the plant kingdom where they play diverse and important physiological roles [PMID 21880658]. Many of these structurally diverse compounds also have an impact on human health and the enzymes involved in their production are attractive candidates for metabolic engineering [PMID 21732240]. Notably, salvigenin has neuroprotective effects, likely due to its antioxidant activity [PMID 22899171]. Flavone metabolism in basil appears to occur in complex manner. While apigenin appears to be a general precursor of this pathway multiple routes with varying orders of hydroxylation and methylation seem to be involved in the production of salvigenin [PMID 23184958]. A similar pattern is found in the downstream nevadensin biosynthesis pathway [PMID 23747095]. Both of these pathways take place in the peltate trichomes on basil leaves [PMID 23184958]. The pathway has been delineated based on the experimental approach of integrating biochemical, metabolic and transcript data which provide insights into substrate preferences for the various O-methyltransferases and metabolite fluxes within the metabolic network of salvigenin biosynthesis. The occurrence and availability of accumulating intermediates (genkwanin, apigenin-7,4'-dimethyl ether, ladanein, cirsimaritin and salvigenin) and key compounds such as apigenin and scutellarein 7-methyl ether obtained from metabolite profiles in connection with substrate affinities of 7-O (FOMT1+2), 6-O (FOMT4+6), and 4'-O-methyltransferases (FOMT3+5) directs the order of the metabolite decoration with methyl and hydroxyl groups in this pathway and indicates the most favorable biosynthetic route [PMID 22923679].
